MapMan bin: Lipid metabolism > lipid trafficking > endoplasmic reticulum-plastid lipid transfer
Species: Brassica oleracea
Database: MapMan bin assignment (PLAZA 5.0)
Identifier: 5.8.2
Parent bin: Lipid metabolism > lipid trafficking
Child terms with annotated genes: Lipid metabolism > lipid trafficking > endoplasmic reticulum-plastid lipid transfer > phospholipid transverse translocation (31); Lipid metabolism > lipid trafficking > endoplasmic reticulum-plastid lipid transfer > TGD lipid importer complex (6); Lipid metabolism > lipid trafficking > endoplasmic reticulum-plastid lipid transfer > lipid trafficking cofactor (TGD5) (2); Lipid metabolism > lipid trafficking > endoplasmic reticulum-plastid lipid transfer > long-chain acyl-CoA synthetase (LACS9) (2)

Lipid metabolism > lipid trafficking > endoplasmic reticulum-plastid lipid transfer > phospholipid transverse translocation (31):
BolC1t03613H, BolC2t09068H, BolC2t10522H, BolC2t11304H, BolC3t12784H, BolC3t16860H, BolC3t17806H, BolC3t21535H, BolC3t21645H, BolC4t24176H, BolC5t29760H, BolC5t34050H, BolC5t34185H, BolC6t36185H, BolC6t36768H, BolC6t38149H, BolC6t38844H, BolC6t39309H, BolC6t39741H, BolC7t42400H, BolC7t43218H, BolC7t43219H, BolC7t43473H, BolC7t43974H, BolC7t44216H,
BolC8t51933H, BolC8t51997H, BolC8t52210H, BolC8t52426H, BolC9t55699H, BolC9t59931H

Lipid metabolism > lipid trafficking > endoplasmic reticulum-plastid lipid transfer > TGD lipid importer complex (6):
BolC1t04335H, BolC2t08274H, BolC5t30530H, BolC5t33124H, BolC6t38995H, BolC8t49608H

Lipid metabolism > lipid trafficking > endoplasmic reticulum-plastid lipid transfer > lipid trafficking cofactor (TGD5) (2):
BolC3t19697H, BolC5t31361H

Lipid metabolism > lipid trafficking > endoplasmic reticulum-plastid lipid transfer > long-chain acyl-CoA synthetase (LACS9) (2):
BolC3t17759H BolC6t38259H
